Photosynthesis > calvin cycle > ribulose-1,5-bisphosphat carboxylase/oxygenase (RuBisCo) activity > RuBisCo regulation > ATP-dependent activase (RCA)
Lolium perenne, MapMan bin assignment (PLAZA 5.0)

Identifier: 1.2.1.3.2
Parent bin: Photosynthesis > calvin cycle > ribulose-1,5-bisphosphat carboxylase/oxygenase (RuBisCo) activity > RuBisCo regulation

Genes assigned to this bin (2):
- V3.Lp_chr4_0G13426
- V3.Lp_chr4_0G13428
